Phosphatidylglycerol biosynthesis in Piloderma croceum F 1598

Class: Phospholipid metabolism. Proteins placed by automatic annotation (unreviewed entries).

Sub-pathway: phosphatidylglycerol from CDP-diacylglycerol
Step 1 of 2: CDP-diacylglycerol--glycerol-3-phosphate 1-phosphatidyltransferase (EC 2.7.8.5). Genes: PILCRDRAFT_96156 (A0A0C3FQA7)
  a CDP-1,2-diacyl-sn-glycerol + sn-glycerol 3-phosphate = a 1,2-diacyl-sn-glycero-3-phospho-(1'-sn-glycero-3'-phosphate) + CMP + H(+) [RHEA:12593]
